EMBL GEMs Desulfovibrio fructosivorans JJ: Citric Acid Cycle
Organism: Desulfovibrio fructosivorans JJ
9 reactions and 9 genes.
The model file names no subsystems; reactions are grouped by the subsystem or pathway that their identifiers have in BiGG, VMH, KEGG or MetaCyc, so a group may be only a fragment of its pathway.

- CoA + S Succinyldihydrolipoamide -> Succinyl-CoA + Dihydrolipoamide in the cytosol. Oxoglutarate dehydrogenase (dihydrolipoamide S-succinyltransferase) (EC 2.3.1.61), no gene assigned.
- Fumarate + H2O <-> L-Malate in the cytosol. Fumarase (EC 4.2.1.2), encoded by WP_005992130.1 or (WP_005991651.1 and WP_005992413.1).
- L-Malate + NAD+ <-> H+ + NADH + Oxaloacetate in the cytosol. Malate dehydrogenase (EC 1.1.1.37), encoded by WP_081458488.1.
- Acetyl-CoA + H2O + Oxaloacetate -> Citrate + CoA + H+ in the cytosol. Citrate synthase (EC 2.3.3.3), encoded by WP_005996879.1.
- Citrate <-> Isocitrate in the cytosol. Aconitase (EC 4.2.1.3), encoded by WP_005996552.1.
- Cis-Aconitate + H2O <-> Isocitrate in the cytosol. Aconitase (half-reaction B, Isocitrate hydro-lyase) (EC 4.2.1.3), encoded by WP_005996552.1.
- Isocitrate + NADP+ <-> 2-Oxoglutarate + CO2 + NADPH in the cytosol. Isocitrate dehydrogenase (NADP) (EC 1.1.1.42), encoded by WP_005996423.1.
- 2-Oxoglutarate + CoA + Ferredoxin (oxidized form 4:2) -> CO2 + H+ + Succinyl-CoA + Ferredoxin (reduced form 4:2) in the cytosol. Ferredoxin oxidoreductase, encoded by WP_005996114.1 and WP_005996115.1.
- Citrate <-> Cis-Aconitate + H2O in the cytosol. Aconitase (half-reaction A, Citrate hydro-lyase) (EC 4.2.1.3), encoded by WP_005996552.1.